# O-Antigen nucleotide sugar biosynthesis - Streptomyces nojiriensis
KEGG pathway snf00541
Organism: Streptomyces nojiriensis (Prokaryotes > Bacteria > Actinomycetota > Streptomyces)
The steps and any description are KEGG's general ones. This genome's genes are matched to them by orthology.
Class: Metabolism > Glycan biosynthesis and metabolism

The O-antigen is a repetitive glycan polymer with a repeat unit of two to six sugar residues, and comprises the outermost and immunogenic domain of the lipopolysaccharide (map00540). Most of the sugar residues are derived from nucleotide sugars and the genes for their biosynthesis seem to be well conserved among Gram-negative bacterial species. They include UDP-sugars synthesized from Glc-1P via UDP-Glc or from GlcNAc-1P via UDP-GlcNAc, GDP-sugars synthesized from Fru-6P via GDP-Man, and dTDP-sugars and CDP-sugars synthesized from Glc-1P via dTDP-Glc and CDP-Glc, respectively. CMP-sugars are also synthesized from UDP-GlcNAc. The O-antigen nucleotide sugar biosynthesis genes often form gene clusters with glycosyltransferase genes and other processing genes such as for translocation and polymerization.

## dTDP-L-Rha biosynthesis, Glc-1P => dTDP-L-Rha (module M00793, complete in this genome)
1. D-Glucose 1-phosphate => dTDP-glucose. dTTP + D-Glucose 1-phosphate <=> Diphosphate + dTDP-glucose (R02328, EC 2.7.7.24). Catalysed by glucose-1-phosphate thymidylyltransferase: rmlA_1 (JYK04_05090), rmlA_2 (JYK04_07275).
2. dTDP-glucose => dTDP-4-oxo-6-deoxy-D-glucose. dTDP-glucose <=> dTDP-4-oxo-6-deoxy-D-glucose + H2O (R06513, EC 4.2.1.46). Catalysed by dTDP-glucose 4,6-dehydratase: strE_2 (JYK04_05091).
3. dTDP-4-oxo-6-deoxy-D-glucose <=> dTDP-4-dehydro-beta-L-rhamnose (R06514, EC 5.1.3.13). Catalysed by dTDP-4-dehydrorhamnose 3,5-epimerase: novW (JYK04_05089).
4. dTDP-4-dehydro-beta-L-rhamnose => dTDP-L-rhamnose. dTDP-L-rhamnose + NADP+ <=> dTDP-4-dehydro-beta-L-rhamnose + NADPH + H+ (R02777, EC 1.1.1.133). Catalysed by dTDP-4-dehydrorhamnose reductase: strL (JYK04_05092).

## GDP-L-Fuc biosynthesis, GDP-Man => GDP-L-Fuc (module M01016, complete in this genome)
1. GDP-mannose => GDP-4-dehydro-6-deoxy-D-mannose. GDP-mannose <=> GDP-4-dehydro-6-deoxy-D-mannose + H2O (R00888, EC 4.2.1.47). Catalysed by GDPmannose 4,6-dehydratase: gmd (JYK04_05825).
2. GDP-4-dehydro-6-deoxy-D-mannose => GDP-L-fucose. GDP-L-fucose + NADP+ <=> GDP-4-dehydro-6-deoxy-D-mannose + NADPH + H+ (R05692, EC 1.1.1.271). Catalysed by GDP-L-fucose synthase: fcl (JYK04_05824).

## Further reactions
- UDP-glucose => UDP-glucuronate. UDP-glucose + H2O + 2 NAD+ <=> UDP-glucuronate + 2 NADH + 2 H+ (R00286, EC 1.1.1.22). Catalysed by UDPglucose 6-dehydrogenase: rkpK_1 (JYK04_00235), rkpK_2 (JYK04_03628).
- N-Acetyl-D-mannosamine 6-phosphate <=> N-Acetylneuraminate 9-phosphate. N-Acetylneuraminate 9-phosphate + Orthophosphate <=> N-Acetyl-D-mannosamine 6-phosphate + Phosphoenolpyruvate + H2O (R04435, EC 2.5.1.56). Catalysed by N-acetylneuraminate synthase: legI (JYK04_05256).
- UDP-N-acetyl-alpha-D-glucosamine => UDP-N-acetyl-2-amino-2-deoxy-D-glucuronate. UDP-N-acetyl-alpha-D-glucosamine + 2 NAD+ + H2O <=> UDP-N-acetyl-2-amino-2-deoxy-D-glucuronate + 2 NADH + 2 H+ (R00421, EC 1.1.1.136). Catalysed by UDP-N-acetyl-D-glucosamine dehydrogenase: wbpA_1 (JYK04_05173), wbpA_2 (JYK04_06568).
- UDP-2-acetamido-3-amino-2,3-dideoxy-alpha-D-glucuronate => UDP-2,3-diacetamido-2,3-dideoxy-alpha-D-glucuronate. Acetyl-CoA + UDP-2-acetamido-3-amino-2,3-dideoxy-alpha-D-glucuronate <=> CoA + UDP-2,3-diacetamido-2,3-dideoxy-alpha-D-glucuronate (R10100, EC 2.3.1.201). Catalysed by UDP-2-acetamido-3-amino-2,3-dideoxy-glucuronate N-acetyltransferase: wbpD (JYK04_06565).
- N-Acetyl-D-mannosamine => N-Acetylneuraminate. N-Acetylneuraminate + Orthophosphate <=> N-Acetyl-D-mannosamine + Phosphoenolpyruvate + H2O (R01804, EC 2.5.1.56). Catalysed by N-acetylneuraminate synthase: legI.
- UDP-N-acetyl-alpha-D-glucosamine <=> UDP-N-acetyl-D-mannosamine (R00420, EC 5.1.3.14). Catalysed by UDP-N-acetylglucosamine 2-epimerase (non-hydrolysing): wecB (JYK04_01847), wbpI (JYK04_06569).
- D-Glucose 1-phosphate <=> UDP-glucose. UTP + D-Glucose 1-phosphate <=> Diphosphate + UDP-glucose (R00289, EC 2.7.7.9). Catalysed by UTP--glucose-1-phosphate uridylyltransferase: gtaB_1 (JYK04_01853), gtaB_2 (JYK04_03748).
- N-Acetyl-alpha-D-glucosamine 1-phosphate => UDP-N-acetyl-alpha-D-glucosamine. UTP + N-Acetyl-alpha-D-glucosamine 1-phosphate <=> Diphosphate + UDP-N-acetyl-alpha-D-glucosamine (R00416, EC 2.7.7.23). Catalysed by bifunctional UDP-N-acetylglucosamine pyrophosphorylase / glucosamine-1-phosphate N-acetyltransferase: glmU (JYK04_03694).

## Other genes on the map
- galE_1 (JYK04_01785): UDP-glucose 4-epimerase [K01784; EC 5.1.3.2]
- galE_2 (JYK04_01803): UDP-glucose 4-epimerase [K01784; EC 5.1.3.2]
- galE_3 (JYK04_03226): UDP-glucose 4-epimerase [K01784; EC 5.1.3.2]
- galE_4 (JYK04_03705): UDP-glucose 4-epimerase [K01784; EC 5.1.3.2]
- JYK04_04896: hypothetical protein [K01784; EC 5.1.3.2]
- galE1 (JYK04_06583): UDP-glucose 4-epimerase [K01784; EC 5.1.3.2]
- manA (JYK04_03603): Mannose-6-phosphate isomerase [K01809; EC 5.3.1.8]
- algC_1 (JYK04_01856): Phosphomannomutase/phosphoglucomutase [K01840; EC 5.4.2.8]
- algC_2 (JYK04_03606): Phosphomannomutase/phosphoglucomutase [K01840; EC 5.4.2.8]
- JYK04_05297: putative phosphomannomutase [K01840; EC 5.4.2.8]

## Compounds on the reference map, across all species
UDP-glucose; UDP-N-acetyl-alpha-D-glucosamine; UDP-alpha-D-galactose; D-Fructose 6-phosphate; GDP-mannose; D-Glucose 1-phosphate; CMP-N-acetylneuraminate; UDP-glucuronate; UDP-N-acetyl-D-galactosamine; N-Acetylneuraminate; D-Mannose 6-phosphate; GDP-L-fucose; CDP-glucose; UDP-D-galacturonate; D-Mannose 1-phosphate; N-Acetyl-D-mannosamine; dTDP-4-dehydro-beta-L-rhamnose; dTDP-glucose; UDP-N-acetyl-D-mannosamine; CDP-4-dehydro-6-deoxy-D-glucose; GDP-4-dehydro-6-deoxy-D-mannose; CDP-abequose; UDP-L-iduronate; GDP-6-deoxy-D-talose; GDP-6-deoxy-D-mannose; dTDP-6-deoxy-beta-L-talose; dTDP-L-rhamnose; CDP-3,6-dideoxy-D-glucose; CDP-3,6-dideoxy-D-mannose; UDP-alpha-D-galactofuranose; dTDP-4-amino-4,6-dideoxy-D-glucose; CDP-4-dehydro-3,6-dideoxy-D-glucose; dTDP-4-amino-4,6-dideoxy-D-galactose; N-Acetyl-alpha-D-glucosamine 1-phosphate; UDP-N-acetyl-2-amino-2-deoxy-D-glucuronate; UDP-2-acetamido-4-dehydro-2,6-dideoxyglucose; UDP-2-acetamido-4-amino-2,4,6-trideoxy-alpha-D-glucose; dTDP-4-acetamido-4,6-dideoxy-D-glucose; UDP-N-acetyl-D-mannosaminouronate; dTDP-D-fucose; dTDP-4-oxo-6-deoxy-D-glucose; dTDP-3-oxo-6-deoxy-D-glucose; dTDP-3-amino-3,6-dideoxy-D-glucose; UDP-N-acetyl-D-galactosaminuronic acid; CDP-4-dehydro-3,6-dideoxy-D-glucose epimer; CDP-ascarylose; UDP-2,3-diacetamido-2,3-dideoxy-alpha-D-glucuronate; UDP-2,3-diacetamido-2,3-dideoxy-alpha-D-mannuronate; UDP-2-acetamido-2,6-dideoxy-beta-L-arabino-hexos-4-ulose; dTDP-3-amino-3,6-dideoxy-alpha-D-galactopyranose; dTDP-3-dehydro-6-deoxy-alpha-D-galactopyranose; UDP-4-amino-4,6-dideoxy-N-acetyl-beta-L-altrosamine; UDP-2,4-bis(acetamido)-2,4,6-trideoxy-beta-L-altropyranose; 2,4-Bis(acetamido)-2,4,6-trideoxy-beta-L-altropyranose; Pseudaminic acid; CMP-pseudaminic acid; dTDP-3-acetamido-3,6-dideoxy-alpha-D-galactopyranose; UDP-2-acetamido-3-amino-2,3-dideoxy-alpha-D-glucuronate; UDP-2-acetamido-2-deoxy-alpha-D-ribo-hex-3-uluronate; dTDP-4-acetamido-4,6-dideoxy-alpha-D-galactose; GDP-4-dehydro-3,6-dideoxy-alpha-D-mannose; GDP-beta-L-colitose; GDP-4-amino-4,6-dideoxy-alpha-D-mannose; GDP-4-acetamido-4,6-dideoxy-alpha-D-mannose; dTDP-alpha-D-fucofuranose; UDP-2-acetamido-2,6-dideoxy-beta-L-talose; UDP-2-acetamido-2,6-dideoxy-beta-L-lyxo-4-hexulose; UDP-N-acetyl-beta-L-fucosamine; UDP-2-acetamido-2-deoxy-alpha-D-galacturonamide; UDP-2,3-dideoxy-2-acetamido-3-acetamidino-alpha-D-mannuronic acid; UDP-2-acetamido-4-(D-alanylamino)-2,4,6-trideoxy-alpha-D-glucopyranose; UDP-2-acetamido-4-(D-alanylamino)-2,4,6-trideoxy-alpha-D-mannopyranose; 2-Acetamido-4-(D-alanylamino)-2,4,6-trideoxy-D-mannopyranose; 5-N-Acetyl-7-N-(D-alanyl)-legionaminic acid; CMP-5-N-acetyl-7-N-(D-alanyl)-legionaminic acid; UDP-2,4-diacetamido-2,4,6-trideoxy-beta-L-idose; UDP-2,4-diacetamido-2,4,6-trideoxy-beta-L-gulose; 2,4-Diacetamido-2,4,6-trideoxy-beta-L-gulose; 5,7-Diacetamido-3,5,7,9-tetradeoxy-L-glycero-D-galacto-non-2-ulosonic acid; CMP-5,7-diacetamido-3,5,7,9-tetradeoxy-L-glycero-D-galacto-non-2-ulosonic acid; dTDP-3-acetamido-3,6-dideoxy-alpha-D-glucose; UDP-2-acetamido-2,6-dideoxy-beta-L-mannose; UDP-2-acetamido-2,6-dideoxy-beta-L-glucose; UDP-2-acetamido-2,6-dideoxy-alpha-D-galactose; UDP-2-acetamido-2,6-dideoxy-alpha-D-glucose; UDP-2,6-dideoxy-2-acetamidino-beta-L-galactose; UDP-4-amino-4,6-dideoxy-N-acetyl-beta-L-idosamine; GDP-N-formyl-alpha-D-perosamine; UDP-2-acetamido-4-amino-2,4,6-trideoxy-D-galactose; UDP-2-acetamido-2-deoxy-L-altruronic acid

## Modules complete in this genome
- dTDP-L-Rha biosynthesis, Glc-1P => dTDP-L-Rha (M00793)
- GDP-L-Fuc biosynthesis, GDP-Man => GDP-L-Fuc (M01016)

## Related pathways
- Amino sugar and nucleotide sugar metabolism
